# Lysosome - Sphingomonas sanxanigenens
KEGG pathway ssan04142
Organism: Sphingomonas sanxanigenens (Prokaryotes > Bacteria > Alphaproteobacteria > Sphingomonas)
Derived from the reference map by orthology, which does not show that the pathway is active here.
Class: Cellular Processes > Transport and catabolism

[Genes]
* NX02_06185: hypothetical protein [K13444; EC 1.8.3.7]
* NX02_22305: hypothetical protein [K13444; EC 1.8.3.7]
* NX02_15220: alpha-L-fucosidase [K01206; EC 3.2.1.51]
* NX02_27555: hypothetical protein [K01206; EC 3.2.1.51]
* NX02_06250: hypothetical protein [K01136; EC 3.1.6.13]
* NX02_06240: hypothetical protein [K01565; EC 3.10.1.1]
* NX02_06935: hypothetical protein [K01565; EC 3.10.1.1]
